Glycerophospholipid metabolism in Mycobacterium paraffinicum
Subsystem of 53378.3 (emmamglass/ProbioticsAndWomensHealth), a genome-scale metabolic model of Mycobacterium paraffinicum. It holds 21 reactions and 28 genes.
The model file names no subsystems; reactions are grouped by the subsystem or pathway that their identifiers have in BiGG, VMH, KEGG or MetaCyc, so a group may be only a fragment of its pathway.
Identifiers like leif:HF024_15430 are KEGG genes, often of other species, which seem to stand in for this genome's matching genes.

1. Geranylgeranyl Diphosphate:Sn-3-O-(Geranylgeranyl)Glycerol 1-Phosphate Geranylgeranyltransferase (rxn03114_c), EC 2.5.1.42
   sn-3-O-(Geranylgeranyl)glycerol 1-phosphate + Geranylgeranyl diphosphate → 2,3-Bis-O-(geranylgeranyl)glycerol 1-phosphate + PPi + H+  (cytosol)
   Genes: leif:HF024_15430

2. Phosphatidylcholine phosphatidohydrolase (rxn05963_c), EC 3.1.4.4
   Lecithin + H2O ⇌ H+ + Choline + 1,2-diacyl-sn-glycerol 3-phosphate  (cytosol)
   Genes: bge:BC1002_5568 or eba:ebA6946 or rsq:Rsph17025_1702 or ppul:RO07_21795 or dma:DMR_36180

3. Phosphatidylethanolamine phosphatidohydrolase (rxn06086_c), EC 3.1.4.4
   Phosphatidylethanolamine + H2O ⇌ 1,2-diacyl-sn-glycerol 3-phosphate + H+ + Aminoethanol  (cytosol)
   Genes: bge:BC1002_5568 or eba:ebA6946 or rsq:Rsph17025_1702 or ppul:RO07_21795 or dma:DMR_36180

4. Ethanolamine Ammonia-Lyase (Acetaldehyde-Forming) (rxn00539_c), EC 4.3.1.7
   Aminoethanol → NH3 + Acetaldehyde  (cytosol)
   Genes: mshg:MSG_00574

5. CTP:phosphatidate cytidyltransferase (rxn06043_c), EC 2.7.7.41
   CTP + 1,2-diacyl-sn-glycerol 3-phosphate ⇌ PPi + CDP-diacylglycerol  (cytosol)
   Genes: mmal:CKJ54_16830 or mfj:MFLOJ_18990

6. CDPdiacylglycerol:sn-glycerol-3-phosphate 3-phosphatidyltransferase (rxn06045_c), EC 2.7.8.5
   CDP-diacylglycerol + Glycerol-3-phosphate ⇌ Phosphatidylglycerophosphate + CMP + H+  (cytosol)
   Genes: mmm:W7S_17335 or mmm:W7S_16655 or mrh:MycrhN_6322

7. Cdp-Diacylglycerol:Phosphatidylglycerol 3-Phosphatidyltransferase (rxn06081_c), EC 2.7.8.-
   CDP-diacylglycerol + Phosphatidylglycerol ⇌ Cardiolipin + CMP + H+  (cytosol)
   Genes: myo:OEM_25740

8. cardiolipin synthase (rxn07267_c), EC 2.7.8.-
   2 Phosphatidylglycerol ⇌ Cardiolipin + Glycerol  (cytosol)
   Genes: xph:XppCFBP6546_13635

9. Phsophatidyl-L-serine carboxy-lyase (rxn06090_c), EC 4.1.1.65
   ps_BS + H+ ⇌ CO2 + Phosphatidylethanolamine  (cytosol)
   Genes: lwl:FHG68_12300 or mav:MAV_4713 or tpar:AV541_04870

10. Phosphatidylethanolamine Ethanolaminephosphohydrolase (rxn06087_c), EC 3.1.4.3
   H2O + Phosphatidylethanolamine ⇌ Phosphoethanolamine + H+ + 1,2-Diacyl-sn-glycerol  (cytosol)
   Genes: amq:AMETH_4401

11. Phosphatidylglycerol cholinephosphohydrolase (rxn06079_c), EC 3.1.4.3
   Phosphatidylglycerol + H2O ⇌ H+ + Glycerol-3-phosphate + 1,2-Diacyl-sn-glycerol  (cytosol)
   Genes: amq:AMETH_4401

12. RXN-6841 (rxn28327_c), EC 1.1.5.3, 1.1.99.5
   FAD + Glycerol-3-phosphate ⇌ Glycerone-phosphate + FADH2  (cytosol)
   Genes: mav:MAV_4278 or mir:OCQ_20840

13. 1.1.1.8-RXN (rxn37873_c), EC 1.1.1.94
   NAD + Glycerol-3-phosphate ⇌ NADH + H+ + Glycerone-phosphate  (cytosol)
   Genes: mshg:MSG_00794 or myo:OEM_37150

14. Glycerol-3-Phosphate Dehydrogenase (Nad(P)+)-(Nadp) (rxn31786_c), EC 1.1.1.94
   NADP + Glycerol-3-phosphate ⇌ NADPH + H+ + Glycerone-phosphate  (cytosol)
   Genes: mshg:MSG_00794 or myo:OEM_37150

15. CTP:sn-glycerol-3-phosphate cytidylyltransferase (rxn00621_c), EC 2.7.7.39
   CTP + Glycerol-3-phosphate ⇌ CDPglycerol + PPi  (cytosol)

16. L-2-Lysophosphatidylethanolamine aldehydohydrolase (rxn02450_c), EC 3.1.1.5
   L-1-Lysophosphatidylethanolamine + H2O ⇌ Carboxylic acid + H+ + Glycerophosphoethanolamine  (cytosol)
   Genes: dal:Dalk_2094 or aym:YM304_37040

17. 1-Acyl-sn-glycero-3-phosphoethanolamine aldehydohydrolase (rxn06375_c), EC 3.1.1.5
   L-2-Lysophosphatidylethanolamine + H2O ⇌ Carboxylic acid + H+ + Glycerophosphoethanolamine  (cytosol)
   Genes: dal:Dalk_2094 or aym:YM304_37040

18. 2-Lysophosphatidylcholine Acylhydrolase (rxn15666_c), EC 3.1.1.5
   2-Lysolecithin + H2O ⇌ Carboxylic acid + H+ + Glycerophosphocholine  (cytosol)
   Genes: dal:Dalk_2094 or aym:YM304_37040

19. Sn-Glycero-3-Phosphocholine Glycerophosphohydrolase (rxn33398_c), EC 3.1.4.2, 3.1.4.46
   Glycerophosphocholine + H2O → Choline + H+ + Glycerol-3-phosphate  (cytosol)
   Genes: mtx:M943_01670 or mshg:MSG_04577 or mit:OCO_01920 or dva:DAD186_20950

20. 2-Acyl-sn-glycero-3-phosphocholine acylhydrolase (rxn15365_c), EC 3.1.1.5
   3-Lysolecithin + H2O ⇌ H+ + Glycerophosphocholine + Fatty acid  (cytosol)
   Genes: dal:Dalk_2094 or aym:YM304_37040

21. Glycerophosphodiester phosphodiesterase (Glycerophosphoethanolamine) (rxn29959_c), EC 3.1.4.2, 3.1.4.46
   Glycerophosphoethanolamine + H2O → Glycerol-3-phosphate + Aminoethanol + H+  (cytosol)
   Genes: mtx:M943_01670 or mshg:MSG_04577 or mit:OCO_01920 or dva:DAD186_20950